Organism: Homo sapiens
Evidence: text mining, prediction, high-throughput screens or automatic expansion of pathway diagrams; not curated as such by hand

Text-mined or predicted regulation:
1. Transcription factors without a cited paper, each regulates transcription of [this gene product]: CEBPA [JASPAR, PAZAR, DoRothEA confidence C]; CTCF, E2F1, EGR1, FOXA1, PRDM14, SOX2, STAT1, TFAP2C [PAZAR, DoRothEA confidence D]; MAFB, RELB [ReMap, DoRothEA confidence D]

Target: NOL4
Identifier: O94818
Protein name: Nucleolar protein 4